Lipoprotein biosynthesis (N-acyl transfer) in Corynebacterium tapiri

Class: Protein modification. Proteins placed by automatic annotation (unreviewed entries).

Member: apolipoprotein N-acyltransferase (EC 2.3.1.269). Genes: lnt (FHE74_05925, A0A5C4U3E6)
  N-terminal S-1,2-diacyl-sn-glyceryl-L-cysteinyl-[lipoprotein] + a glycerophospholipid = N-acyl-S-1,2-diacyl-sn-glyceryl-L-cysteinyl-[lipoprotein] + a 2-acyl-sn-glycero-3-phospholipid + H(+) [RHEA:48228]
